LPS lipid A biosynthesis in Pseudooceanicola batsensis HTCC2597

Class: Bacterial outer membrane biogenesis. Proteins placed by automatic annotation (unreviewed entries).

Member: UDP-N-acetylglucosamine diphosphorylase (EC 2.7.7.23); glucosamine-1-phosphate N-acetyltransferase (EC 2.3.1.157). Genes: glmU (OB2597_00145, A3U1J9)
  N-acetyl-alpha-D-glucosamine 1-phosphate + UTP + H(+) = UDP-N-acetyl-alpha-D-glucosamine + diphosphate [RHEA:13509]
  alpha-D-glucosamine 1-phosphate + acetyl-CoA = N-acetyl-alpha-D-glucosamine 1-phosphate + CoA + H(+) [RHEA:13725]
Member: UDP-3-O-(3-hydroxymyristoyl)glucosamine N-acyltransferase (EC 2.3.1.191). Genes: lpxD (OB2597_03689, A3U3S1)
  a UDP-3-O-[(3R)-3-hydroxyacyl]-alpha-D-glucosamine + a (3R)-hydroxyacyl-[ACP] = a UDP-2-N,3-O-bis[(3R)-3-hydroxyacyl]-alpha-D-glucosamine + holo-[ACP] + H(+) [RHEA:53836]
